# Streptomyces sp. CMB-StM0423

Carbohydrate-active enzymes of this genome, by CAZy family (locus or protein name [GenBank protein]).
Taxonomy ID: 2059884
Lineage: cellular organisms; Bacteria; Bacillati; Actinomycetota; Actinomycetes; Kitasatosporales; Streptomycetaceae; Streptomyces; unclassified Streptomyces
Glycoside Hydrolases (GH) in 144 proteins; GlycosylTransferases (GT) in 42 proteins; Polysaccharide Lyases (PL) in 7 proteins; Carbohydrate Esterases (CE) in 8 proteins; Auxiliary Activitys (AA) in 5 proteins; Carbohydrate-Binding Modules (CBM) in 57 proteins

GH1 (2): CXR04_24170 [AUH42864.1]; CXR04_31610 [AUH44133.1]
GH2 (3): CXR04_22440 [AUH42571.1]; CXR04_02965 [AUH39351.1]; CXR04_31770 [AUH45244.1]
GH3 (7): CXR04_11055 [AUH40716.1]; CXR04_28325 [AUH43559.1]; CXR04_22395 [AUH42564.1]; CXR04_00340 [AUH38899.1]; CXR04_02565 [AUH39280.1]; CXR04_03160 [AUH39384.1]; CXR04_13425 [AUH41119.1]
GH3+CBM6 (1): CXR04_23555 [AUH42759.1]
GH4 (2): CXR04_24850 [AUH42973.1]; CXR04_21250 [AUH42380.1]
GH5 (3): CXR04_00335 [AUH38898.1]; CXR04_00690 [AUH38961.1]; CXR04_03425 [AUH39430.1]
GH6 (4): CXR04_34070 [AUH44549.1]; CXR04_26065 [AUH43171.1]; CXR04_28290 [AUH43553.1]; CXR04_09240 [AUH40413.1]
GH6+CBM3 (1): CXR04_15620 [AUH41476.1]
GH10+CBM2 (1): CXR04_21470 [AUH42413.1]
GH11 (1): CXR04_03420 [AUH39429.1]
GH13 (3): CXR04_07405 [AUH40092.1]; CXR04_22385 [AUH42562.1]; CXR04_25820 [AUH43133.1]
GH13+CBM20 (1): CXR04_06945 [AUH40018.1]
GH15 (3): CXR04_04655 [AUH39633.1]; CXR04_14585 [AUH41306.1]; CXR04_29575 [AUH43769.1]
GH16 (3): CXR04_26965 [AUH43314.1]; CXR04_00700 [AUH44643.1]; CXR04_31920 [AUH44192.1]
GH16+CBM13 (1): CXR04_33810 [AUH44516.1]
GH18 (5): CXR04_09390 [AUH40439.1]; CXR04_11690 [AUH40829.1]; CXR04_26855 [AUH43301.1]; CXR04_02960 [AUH39350.1]; CXR04_33820 [AUH44518.1]
GH19 (1): CXR04_26860 [AUH43302.1]
GH20 (5): CXR04_24205 [AUH42870.1]; CXR04_23680 [AUH42779.1]; CXR04_34355 [AUH44596.1]; CXR04_12735 [AUH41006.1]; CXR04_23535 [AUH42755.1]
GH20+CBM32 (2): CXR04_34340 [AUH44593.1]; CXR04_02520 [AUH39273.1]
GH23 (1): CXR04_16085 [AUH41547.1]
GH25 (2): CXR04_09020 [AUH40374.1]; CXR04_10760 [AUH40667.1]
GH27+CBM51 (1): CXR04_32450 [AUH44284.1]
GH29 (3): CXR04_31665 [AUH44144.1]; CXR04_03890 [AUH39508.1]; CXR04_24875 [AUH42978.1]
GH29+CBM32+CBM35+CBM35 (1): CXR04_06780 [AUH39989.1]
GH30+CBM13 (1): CXR04_24615 [AUH42937.1]
GH31 (2): CXR04_32835 [AUH44351.1]; CXR04_23565 [AUH42760.1]
GH33 (2): neuraminidase [AUH43077.1]; CXR04_30015 [AUH43847.1]
GH35 (2): CXR04_22400 [AUH42565.1]; CXR04_28470 [AUH43585.1]
GH36 (3): CXR04_06790 [AUH44754.1]; CXR04_02035 [AUH39183.1]; CXR04_04720 [AUH39642.1]
GH38 (1): CXR04_05610 [AUH39792.1]
GH42 (1): CXR04_31330 [AUH44083.1]
GH43 (4): CXR04_06280 [AUH39907.1]; CXR04_06245 [AUH39901.1]; CXR04_22845 [AUH42640.1]; CXR04_00300 [AUH38894.1]
GH43+CBM35 (1): CXR04_00595 [AUH38943.1]
GH47 (1): CXR04_01270 [AUH39064.1]
GH48 (1): CXR04_28285 [AUH43552.1]
GH48+CBM3 (1): CXR04_24195 [AUH45101.1]
GH51 (1): CXR04_27115 [AUH43342.1]
GH55 (1): CXR04_03270 [AUH39404.1]
GH63 (1): CXR04_02895 [AUH39338.1]
GH64 (2): CXR04_33805 (fragment) [AUH44515.1]; CXR04_26960 [AUH43313.1]
GH65 (2): CXR04_04405 [AUH39593.1]; CXR04_04760 [AUH39647.1]
GH76 (1): CXR04_06325 [AUH39915.1]
GH77 (1): CXR04_24870 [AUH42977.1]
GH81 (1): CXR04_11850 [AUH40857.1]
GH84 (1): CXR04_05305 [AUH39737.1]
GH84+CBM32 (1): CXR04_24860 [AUH42975.1]
GH87 (2): CXR04_07410 [AUH44763.1]; CXR04_26850 [AUH43300.1]
GH89 (1): CXR04_02535 [AUH39276.1]
GH89+CBM108 (1): CXR04_27290 [AUH43374.1]
GH92 (2): CXR04_33075 [AUH44392.1]; CXR04_33080 [AUH44393.1]
GH95 (3): CXR04_32740 [AUH44333.1]; CXR04_15480 [AUH41451.1]; CXR04_04640 [AUH39632.1]
GH97+CBM51 (1): CXR04_15455 [AUH41447.1]
GH99 (1): CXR04_07415 [AUH40093.1]
GH109 (2): CXR04_32100 [AUH44223.1]; CXR04_34350 [AUH44595.1]
GH114 (1): CXR04_15510 [AUH41457.1]
GH115 (1): CXR04_33785 [AUH44512.1]
GH116 (1): CXR04_03355 [AUH39417.1]
GH140 (1): CXR04_34415 [AUH44605.1]
GH158+CBM32 (1): CXR04_25980 [AUH43158.1]
GH171 (1): CXR04_32170 [AUH44235.1]
GH172 (2): CXR04_15040 [AUH41384.1]; CXR04_26295 [AUH43209.1]
GH176 (4): CXR04_25610 [AUH43099.1]; CXR04_34455 [AUH44611.1]; CXR04_02900 [AUH44678.1]; CXR04_07465 [AUH44764.1]
GH178 (1): CXR04_26755 [AUH43284.1]
GH183 (1): CXR04_31575 [AUH44127.1]
GH184 (2): CXR04_09850 [AUH40513.1]; CXR04_11505 [AUH40795.1]
GH193 (1): CXR04_22405 [AUH42566.1]
GH195 (1): CXR04_15475 [AUH44922.1]
GHnc (7): CXR04_31400 [AUH44096.1]; CXR04_11330 [AUH40763.1]; CXR04_28630 [AUH45193.1]; CXR04_31890 [AUH44186.1]; CXR04_12185 [AUH40913.1]; CXR04_22245 [AUH42540.1]; CXR04_34330 [AUH45297.1]
GHnc+CBM50 (4): CXR04_22895 [AUH42646.1]; CXR04_22900 [AUH42647.1]; CXR04_23160 [AUH42690.1]; CXR04_29655 [AUH43785.1]
GT1 (1): CXR04_34520 [AUH44622.1]
GT2 (12): CXR04_09090 [AUH44792.1]; CXR04_09250 [AUH40415.1]; CXR04_09075 [AUH40384.1]; CXR04_09910 [AUH44812.1]; CXR04_22860 [AUH42642.1]; CXR04_00875 [AUH38994.1]; CXR04_32625 [AUH44316.1]; CXR04_12875 [AUH44863.1]; CXR04_27085 [AUH43336.1]; CXR04_23210 [AUH42698.1]; CXR04_23420 [AUH42735.1]; CXR04_12835 [AUH41024.1]
GT4 (14): CXR04_15630 [AUH41478.1]; CXR04_21730 [AUH42462.1]; CXR04_27080 [AUH43335.1]; CXR04_26260 [AUH43203.1]; CXR04_28565 [AUH43601.1]; CXR04_26765 [AUH43286.1]; CXR04_29570 [AUH43768.1]; CXR04_11345 [AUH40766.1]; CXR04_29685 [AUH43790.1]; CXR04_31010 [AUH44020.1]; CXR04_27040 [AUH43328.1]; CXR04_27835 [AUH43471.1]; CXR04_01865 [AUH39154.1]; CXR04_21045 (MshA) [AUH42345.1]
GT20 (1): CXR04_15115 [AUH41397.1]
GT28 (1): CXR04_28075 (MurG) [AUH43512.1]
GT39 (1): CXR04_22570 [AUH42593.1]
GT51 (3): CXR04_18200 [AUH41885.1]; CXR04_23985 [AUH42833.1]; CXR04_19810 [AUH42148.1]
GT81 (1): CXR04_15110 [AUH41396.1]
GT87 (1): CXR04_17035 (fragment) [AUH44953.1]
GT119 (4): CXR04_28070 (FtsW) [AUH45184.1]; CXR04_25085 [AUH43015.1]; CXR04_17965 [AUH41844.1]; CXR04_10700 [AUH40655.1]
GTnc (3): CXR04_02110 [AUH39198.1]; CXR04_12930 [AUH41039.1]; CXR04_23250 [AUH42706.1]
PL1 (1): CXR04_29040 (fragment) [AUH43684.1]
PL8 (2): CXR04_10615 [AUH40639.1]; CXR04_19610 [AUH42115.1]
PL31 (1): CXR04_32280 [AUH44253.1]
PL42 (1): CXR04_32235 [AUH44245.1]
CE1 (1): CXR04_34215 [AUH44574.1]
CE4 (2): CXR04_24505 [AUH42919.1]; CXR04_33165 [AUH44408.1]
CE7 (1): CXR04_05590 [AUH39788.1]
CE9 (1): CXR04_15155 (NagA) [AUH41404.1]
CE14 (2): CXR04_12390 (McA) [AUH40948.1]; CXR04_11570 (MshB) [AUH40808.1]
CE15 (1): CXR04_03685 [AUH39473.1]
AA10 (4): CXR04_32945 [AUH44372.1]; CXR04_26050 [AUH43168.1]; CXR04_09125 [AUH40393.1]; CXR04_03645 [AUH39466.1]
AA10+CBM5 (1): CXR04_15235 [AUH41417.1]
CBM2 (1): CXR04_28440 [AUH43579.1]
CBM2+GH18 (2): CXR04_01190 [AUH39052.1]; CXR04_09395 [AUH40440.1]
CBM4+GH9+CBM2 (1): CXR04_24200 [AUH42869.1]
CBM5+GH19 (1): CXR04_17545 [AUH41775.1]
CBM6 (6): CXR04_15490 [AUH41453.1]; CXR04_29015 [AUH45201.1]; CXR04_20545 [AUH42264.1]; CXR04_04860 [AUH39662.1]; CXR04_31635 [AUH44138.1]; CXR04_29925 [AUH45219.1]
CBM12 (3): CXR04_01115 [AUH39038.1]; CXR04_05115 [AUH39706.1]; CXR04_01130 [AUH39041.1]
CBM16+GH18 (2): CXR04_08915 [AUH40355.1]; CXR04_12295 [AUH40930.1]
CBM32 (3): CXR04_01135 [AUH39042.1]; CXR04_17240 [AUH41731.1]; CXR04_25605 [AUH43098.1]
CBM32+CBM32+CBM32+GH87 (1): CXR04_31755 [AUH44162.1]
CBM32+GH20 (1): CXR04_29795 [AUH43810.1]
CBM32+PL7+GHnc+CBM32+PL6 (1): CXR04_25600 [AUH45140.1]
CBM35 (2): CXR04_02630 [AUH39293.1]; CXR04_15170 [AUH41407.1]
CBM50 (3): CXR04_11920 [AUH40870.1]; CXR04_20550 [AUH42265.1]; CXR04_01935 [AUH44664.1]
CBM50+CBM50+GHnc (1): CXR04_31345 [AUH44086.1]
CBM50+GHnc (1): CXR04_08870 [AUH40347.1]
CBM51 (1): CXR04_01645 [AUH39124.1]
CBM67+CBM67+GH78 (1): CXR04_00590 [AUH38942.1]
CBM67+GH78 (1): CXR04_32205 [AUH45254.1]
CBM108 (1): CXR04_18590 [AUH41950.1]
CBMnc (1): CXR04_31765 [AUH44164.1]